Organism: Circaetus pectoralis. Proteins placed by automatic annotation (unreviewed entries).

Other members. Genes: Uba3 (CIRPEC_R05099, A0A7L3ZKZ2), Nae1 (CIRPEC_R11305, A0A7L4A444)

Pathway: protein neddylation (protein modification) in Circaetus pectoralis.
